# Glycerophospholipid metabolism - Rodentibacter pneumotropicus
KEGG pathway rpne00564
Organism: Rodentibacter pneumotropicus (Prokaryotes > Bacteria > other Gammaproteobacteria > Rodentibacter)
Projected from a reference pathway through KEGG orthologs, so not all of it need apply to this organism.
Class: Metabolism > Lipid metabolism

Phosphatidylethanolamine (PE) biosynthesis, PA => PS => PE (module M00093, complete in this genome):
1. Phosphatidate => CDP-diacylglycerol. CTP + Phosphatidate <=> Diphosphate + CDP-diacylglycerol (R01799, EC 2.7.7.41). Catalysed by phosphatidate cytidylyltransferase: cdsA_1 (NCTC8284_03753).
2. CDP-diacylglycerol => Phosphatidylserine. CDP-diacylglycerol + L-Serine <=> CMP + Phosphatidylserine (R01800, EC 2.7.8.8). Catalysed by CDP-diacylglycerol---serine O-phosphatidyltransferase: pssA_1 (NCTC8284_00954).
3. Phosphatidylserine => Phosphatidylethanolamine. Phosphatidylserine <=> Phosphatidylethanolamine + CO2 (R02055, EC 4.1.1.65). Catalysed by phosphatidylserine decarboxylase: psd_2 (NCTC8284_03657).

Further reactions:
* 1,2-Diacyl-sn-glycerol => Phosphatidate. ATP + 1,2-Diacyl-sn-glycerol <=> ADP + Phosphatidate (R02240, EC 2.7.1.107). Catalysed by diacylglycerol kinase (ATP): dgkA (NCTC8284_00704).
* sn-Glycerol 3-phosphate <=> Glycerone phosphate. sn-Glycerol 3-phosphate + NAD+ <=> Glycerone phosphate + NADH + H+ (R00842, EC 1.1.1.94). Catalysed by glycerol-3-phosphate dehydrogenase (NAD(P)+): gpsA_2 (NCTC8284_00133).
* 1-Acyl-sn-glycerol 3-phosphate => Phosphatidate. Phosphatidate + CoA <=> 1-Acyl-sn-glycerol 3-phosphate + Acyl-CoA (R02241, EC 2.3.1.51). Catalysed by 1-acyl-sn-glycerol-3-phosphate acyltransferase: plsC (NCTC8284_03932).
* sn-Glycerol 3-phosphate <=> Glycerone phosphate. sn-Glycerol 3-phosphate + NADP+ <=> Glycerone phosphate + NADPH + H+ (R00844, EC 1.1.1.94). Catalysed by glycerol-3-phosphate dehydrogenase (NAD(P)+): gpsA_2.
* sn-Glycerol 3-phosphate <=> Glycerone phosphate. sn-Glycerol 3-phosphate + FAD <=> Glycerone phosphate + FADH2 (R00848, EC 1.1.5.3). Catalysed by glycerol-3-phosphate dehydrogenase subunit B: glpB_1 (NCTC8284_00032).
* sn-Glycerol 3-phosphate => 1-Acyl-sn-glycerol 3-phosphate. Acyl phosphate + sn-Glycerol 3-phosphate <=> 1-Acyl-sn-glycerol 3-phosphate + Orthophosphate (R12241, EC 2.3.1.275). Catalysed by acyl phosphate:glycerol-3-phosphate acyltransferase: plsY (NCTC8284_01003).
* CDP-diacylglycerol => Phosphatidylglycerophosphate. CDP-diacylglycerol + sn-Glycerol 3-phosphate <=> CMP + Phosphatidylglycerophosphate (R01801, EC 2.7.8.5). Catalysed by CDP-diacylglycerol---glycerol-3-phosphate 3-phosphatidyltransferase: pgsA_1 (NCTC8284_02962), pgsA_2 (NCTC8284_02963).
* Phosphatidylglycerophosphate => Phosphatidylglycerol. Phosphatidylglycerophosphate + H2O <=> Phosphatidylglycerol + Orthophosphate (R02029, EC 3.1.3.27). Catalysed by phosphatidylglycerophosphatase A: pgpA (NCTC8284_02005); phosphatidylglycerophosphatase B: pgpB (NCTC8284_03284).
* Phosphatidylglycerol => Cardiolipin. 2 Phosphatidylglycerol <=> Cardiolipin + Glycerol (R07390, EC 2.7.8.-). Catalysed by cardiolipin synthase A/B: ymdC_1 (NCTC8284_02542).

Other genes on the map:
* pldB_1 (NCTC8284_03947): lysophospholipase L2 [K01048; EC 3.1.1.5]

Modules complete in this genome:
* Phosphatidylethanolamine (PE) biosynthesis, PA => PS => PE (M00093)
